Organism: Mus musculus
Source: Rat Genome Database disease ontology annotations
Evidence codes: ISO sequence orthology

Genes annotated directly (1):
- Zfp148 (zinc finger protein 148): ISO from OMIM; ISO from ClinVar PMID:12840224

Disease: GLOBAL DEVELOPMENTAL DELAY, ABSENT OR HYPOPLASTIC CORPUS CALLOSUM, AND DYSMORPHIC FACIES
An intellectual disability syndrome apparent soon after birth with neonatal hypotonia, poor feeding, and respiratory insufficiency followed by delayed psychomotor development and intellectual disability with poor speech. Brain imaging shows aplasia or hypoplasia of the corpus callosum. (OMIM)
Identifier: DOID:9005641
Synonyms: GDACCF; ZNF148-RELATED CONDITION
Parent terms: is a intellectual disability; is a Facies; is a Agenesis of Corpus Callosum; is a Developmental Disabilities
